Peptidyl-diphthamide biosynthesis in Penicillium solitum

Class: Protein modification. Proteins placed by automatic annotation (unreviewed entries).

Member: 2-(3-amino-3-carboxypropyl)histidine synthase (EC 2.5.1.108). Genes: PENSOL_c043G04344 (A0A1V6QST7)
  L-histidyl-[translation elongation factor 2] + S-adenosyl-L-methionine = 2-[(3S)-amino-3-carboxypropyl]-L-histidyl-[translation elongation factor 2] + S-methyl-5'-thioadenosine + H(+) [RHEA:36783]
Member: diphthine methyl ester synthase (EC 2.1.1.314). Genes: PENSOL_c058G03221 (A0A1V6QN08)
  2-[(3S)-amino-3-carboxypropyl]-L-histidyl-[translation elongation factor 2] + 4 S-adenosyl-L-methionine = diphthine methyl ester-[translation elongation factor 2] + 4 S-adenosyl-L-homocysteine + 3 H(+) [RHEA:42652]
Member. Genes: PENSOL_c007G03916 (A0A1V6RCI3)
  [3Fe-4S](1+)-[protein] + Fe(2+)-[Dph3] = [3Fe-4S](0)-[protein] + Fe(3+)-[Dph3] [RHEA:71235]
  2 [3Fe-4S](0)-[protein] + 2 Fe(2+)-[Dph3] + NADH = 2 [4Fe-4S](1+)-[protein] + 2 [Dph3] + NAD(+) + H(+) [RHEA:71239]
Other members. Genes: PENSOL_c005G06437 (A0A1V6RGZ9), PENSOL_c005G04131 (A0A1V6RHD3)
